A KEGG organism pathway
Organism: Metabacillus endolithicus (Prokaryotes > Bacteria > Bacilli > Metabacillus)
Genes are placed on KEGG's reference pathway by orthology. The organism may not use every step.

[Reaction sequence 1]
Step 1: Pantothenate => D-4'-Phosphopantothenate. ATP + Pantothenate <=> ADP + D-4'-Phosphopantothenate (R03018, EC 2.7.1.33). Catalysed by type III pantothenate kinase: MVE64_13895.
Step 2: D-4'-Phosphopantothenate => (R)-4'-Phosphopantothenoyl-L-cysteine. CTP + D-4'-Phosphopantothenate + L-Cysteine <=> CMP + Diphosphate + (R)-4'-Phosphopantothenoyl-L-cysteine (R04231, EC 6.3.2.5). Catalysed by phosphopantothenoylcysteine decarboxylase / phosphopantothenate---cysteine ligase: coaBC (MVE64_23310).
Step 3: (R)-4'-Phosphopantothenoyl-L-cysteine => Pantetheine 4'-phosphate. (R)-4'-Phosphopantothenoyl-L-cysteine <=> Pantetheine 4'-phosphate + CO2 (R03269, EC 4.1.1.36). Catalysed by phosphopantothenoylcysteine decarboxylase / phosphopantothenate---cysteine ligase: coaBC.
Step 4: Pantetheine 4'-phosphate <=> Dephospho-CoA. ATP + Pantetheine 4'-phosphate <=> Diphosphate + Dephospho-CoA (R03035, EC 2.7.7.3). Catalysed by pantetheine-phosphate adenylyltransferase: coaD (MVE64_22965).
Step 5: Dephospho-CoA => CoA. ATP + Dephospho-CoA <=> ADP + CoA (R00130, EC 2.7.1.24). Catalysed by dephospho-CoA kinase: coaE (MVE64_06940).

[Reaction sequence 2 (genes listed for only part of it)]
Step 1: L-Valine <=> 3-Methyl-2-oxobutanoic acid. L-Valine + 2-Oxoglutarate <=> 3-Methyl-2-oxobutanoic acid + L-Glutamate (R01214, EC 2.6.1.42). Catalysed by branched-chain amino acid aminotransferase: ilvE (MVE64_06645), MVE64_02965.
Step 2: 3-Methyl-2-oxobutanoic acid => 2-Dehydropantoate. Reaction R01226. No gene is listed for this step.
Step 3: 2-Dehydropantoate <=> (R)-Pantoate. (R)-Pantoate + NADP+ <=> 2-Dehydropantoate + NADPH + H+ (R02472, EC 1.1.1.169). Catalysed by 2-dehydropantoate 2-reductase: MVE64_22620.
Step 4: New starting compound: L-Aspartate => beta-Alanine. L-Aspartate <=> beta-Alanine + CO2 (R00489, EC 4.1.1.11). Catalysed by aspartate 1-decarboxylase: panD (MVE64_04000).
Step 5: (R)-Pantoate + beta-Alanine => Pantothenate. ATP + (R)-Pantoate + beta-Alanine <=> AMP + Diphosphate + Pantothenate (R02473, EC 6.3.2.1). Catalysed by pantoate--beta-alanine ligase: panC (MVE64_04005).

[Further reactions]
- 3-Aminopropanal => beta-Alanine. 3-Aminopropanal + NAD+ + H2O <=> beta-Alanine + NADH + H+ (R00904, EC 1.2.1.3). Catalysed by aldehyde dehydrogenase (NAD+): MVE64_09395, MVE64_18505, MVE64_19810.
- CoA + Apo-[acyl-carrier protein] => Acyl-carrier protein + Adenosine 3',5'-bisphosphate. CoA + Apo-[acyl-carrier protein] <=> Adenosine 3',5'-bisphosphate + Acyl-carrier protein (R01625, EC 2.7.8.7). Catalysed by holo-[acyl-carrier protein] synthase: acpS (MVE64_14660).
- Pyruvate => (S)-2-Acetolactate. (S)-2-Acetolactate + CO2 <=> 2 Pyruvate (R00226, EC 2.2.1.6). Catalysed by acetolactate synthase I/II/III large subunit: ilvB (MVE64_06640), MVE64_21590; acetolactate synthase I/III small subunit: ilvN (MVE64_06635).
- (S)-2-Acetolactate => (R)-2,3-Dihydroxy-3-methylbutanoate. (R)-2,3-Dihydroxy-3-methylbutanoate + NADP+ <=> (S)-2-Acetolactate + NADPH + H+ (R04439, EC 1.1.1.86). Catalysed by ketol-acid reductoisomerase: ilvC (MVE64_06630).
- (R)-2,3-Dihydroxy-3-methylbutanoate => 3-Methyl-2-oxobutanoic acid. (R)-2,3-Dihydroxy-3-methylbutanoate <=> 3-Methyl-2-oxobutanoic acid + H2O (R04441, EC 4.2.1.9). Catalysed by dihydroxy-acid dehydratase: ilvD (MVE64_24790), ilvD (MVE64_03645).
- 3-Ureidopropionate => beta-Alanine. 3-Ureidopropionate + H2O <=> beta-Alanine + CO2 + Ammonia (R00905, EC 3.5.1.6). Catalysed by beta-ureidopropionase / N-carbamoyl-L-amino-acid hydrolase: MVE64_19795.
- Pantetheine => Pantetheine 4'-phosphate. ATP + Pantetheine <=> ADP + Pantetheine 4'-phosphate (R02971, EC 2.7.1.33). Catalysed by type III pantothenate kinase: MVE64_13895.
- N-((R)-Pantothenoyl)-L-cysteine => (R)-4'-Phosphopantothenoyl-L-cysteine. ATP + N-((R)-Pantothenoyl)-L-cysteine <=> ADP + (R)-4'-Phosphopantothenoyl-L-cysteine (R04391, EC 2.7.1.33). Catalysed by type III pantothenate kinase: MVE64_13895.

This pathway is Pantothenate and CoA biosynthesis - Metabacillus endolithicus.
KEGG pathway menl00770
Class: Metabolism > Metabolism of cofactors and vitamins

[Modules complete in this genome]
- Valine/isoleucine biosynthesis, pyruvate => valine / 2-oxobutanoate => isoleucine (M00019)
- Coenzyme A biosynthesis, pantothenate => CoA (M00120)
